Fatty acid biosynthesis in Sphingomonas hengshuiensis

Class: Lipid metabolism. Proteins placed by automatic annotation (unreviewed entries).

Member: enoyl-[acyl-carrier-protein] reductase (NADH) (EC 1.3.1.9). Genes: TS85_18205 (A0A7U4LG86)
  a 2,3-saturated acyl-[ACP] + NAD(+) = a (2E)-enoyl-[ACP] + NADH + H(+) [RHEA:10240]
Member: beta-ketoacyl-[acyl-carrier-protein] synthase III (EC 2.3.1.180). Genes: fabH (TS85_19905, A0A7U4LGW6)
  malonyl-[ACP] + acetyl-CoA + H(+) = 3-oxobutanoyl-[ACP] + CO2 + CoA [RHEA:12080]
Member: 3-oxoacyl-[acyl-carrier-protein] reductase (EC 1.1.1.100). Genes: TS85_05910 (A0A7U4LEH5)
  a (3R)-hydroxyacyl-[ACP] + NADP(+) = a 3-oxoacyl-[ACP] + NADPH + H(+) [RHEA:17397]
Member: beta-ketoacyl-[acyl-carrier-protein] synthase I (EC 2.3.1.41); beta-ketoacyl-[acyl-carrier-protein] synthase II (EC 2.3.1.179). Genes: TS85_05925 (A0A7U4J711)
  a fatty acyl-[ACP] + malonyl-[ACP] + H(+) = a 3-oxoacyl-[ACP] + holo-[ACP] + CO2 [RHEA:22836]
  (9Z)-hexadecenoyl-[ACP] + malonyl-[ACP] + H(+) = 3-oxo-(11Z)-octadecenoyl-[ACP] + holo-[ACP] + CO2 [RHEA:55040]
Other members. Genes: acpP (TS85_05920, A0A7U4J772), TS85_14630 (A0A7U4J9K6)
